Membrane Lipid Metabolism in Pseudodesulfovibrio piezophilus C1TLV30 type strain C1TLV30
Subsystem of EMBL GEMs Pseudodesulfovibrio piezophilus C1TLV30 type strain C1TLV30, a genome-scale metabolic model of Pseudodesulfovibrio piezophilus C1TLV30 type strain C1TLV30. It holds 29 reactions and 5 genes.
The model file names no subsystems; reactions are grouped by the subsystem or pathway that their identifiers have in BiGG, VMH, KEGG or MetaCyc, so a group may be only a fragment of its pathway.

- FAD + Tetradecanoyl-CoA (n-C14:0CoA) <=> FADH2 + Trans-Tetradec-2-enoyl-CoA in the cytosol. Acyl-CoA dehydrogenase (tetradecanoyl-CoA) (EC 1.3.99.3), no gene assigned.
- Tetradecenoyl-CoA (n-C14:1CoA) <=> Trans-Tetradec-2-enoyl-CoA in the cytosol. 3-cis-2-trans-enoyl-CoA isomerase (EC 5.3.3.8), encoded by WP_015415102.1.
- Hexadecenoyl-CoA (n-C16:1CoA) <=> Trans-Hexadec-2-enoyl-CoA in the cytosol. 3-cis-2-trans-enoyl-CoA isomerase (EC 5.3.3.8), encoded by WP_015415102.1.
- (S)-3-Hydroxyhexadecanoyl-CoA <=> H2O + Trans-Hexadec-2-enoyl-CoA in the cytosol. 3-hydroxyacyl-CoA dehydratase (3-hydroxyhexadecanoyl-CoA) (EC 4.2.1.74), no gene assigned.
- Octadecenoyl-CoA (n-C18:1CoA) <=> Trans-Octadec-2-enoyl-CoA in the cytosol. 3-cis-2-trans-enoyl-CoA isomerase (EC 5.3.3.8), encoded by WP_015415102.1.
- (S)-3-Hydroxyoctadecanoyl-CoA <=> H2O + Trans-Octadec-2-enoyl-CoA in the cytosol. 3-hydroxyacyl-CoA dehydratase (3-hydroxyoctadecanoyl-CoA) (EC 4.2.1.134), no gene assigned.
- (S)-3-Hydroxybutanoyl-CoA <=> Crotonoyl-CoA + H2O in the cytosol. 3-hydroxyacyl-CoA dehydratase (3-hydroxybutanoyl-CoA) (EC 4.2.1.55), no gene assigned.
- (S)-3-Hydroxybutanoyl-CoA + NAD+ => Acetoacetyl-CoA + H+ + NADH in the cytosol. 3-hydroxyacyl-CoA dehydrogenase (acetoacetyl-CoA) (EC 1.1.1.35), encoded by WP_015415102.1.
- 2 Acetyl-CoA <=> Acetoacetyl-CoA + CoA in the cytosol. Acetyl-CoA C-acetyltransferase (EC 2.3.1.9), no gene assigned.
- (S)-3-Hydroxyhexadecanoyl-CoA + NAD+ => 3-Oxohexadecanoyl-CoA + H+ + NADH in the cytosol. 3-hydroxyacyl-CoA dehydrogenase (3-oxohexadecanoyl-CoA) (EC 1.1.1.35), encoded by WP_015415102.1.
- Acetyl-CoA + Tetradecanoyl-CoA (n-C14:0CoA) <=> 3-Oxohexadecanoyl-CoA + CoA in the cytosol. Acetyl-CoA C-acyltransferase (tetradecanoyl-CoA) (r) (EC 2.3.1.9), no gene assigned.
- (S)-3-Hydroxyoctadecanoyl-CoA + NAD+ => 3-Oxooctadecanoyl-CoA + H+ + NADH in the cytosol. 3-hydroxyacyl-CoA dehydrogenase (3-oxooctadecanoyl-CoA) (EC 1.1.1.35), encoded by WP_015415102.1.
- 3-Oxooctadecanoyl-CoA + CoA <=> Acetyl-CoA + Palmitoyl-CoA (n-C16:0CoA) in the cytosol. Acetyl-CoA acyltransferase (hexadecanoyl-CoA), (r), no gene assigned.
- Acetyl-CoA + ATP + Bicarbonate => ADP + H+ + Malonyl-CoA + Phosphate in the cytosol. Acetyl-CoA carboxylase (EC 6.4.1.2), no gene assigned.
- Acyl carrier protein + Malonyl-CoA <=> CoA + Malonyl-[acyl-carrier protein] in the cytosol. Malonyl-CoA-ACP transacylase (EC 2.3.1.86), encoded by WP_015415444.1 or (WP_015414889.1 and WP_015415444.1).
- Acetyl-ACP + H+ + Malonyl-[acyl-carrier protein] => Acyl carrier protein + Acetoacetyl-ACP + CO2 in the cytosol. Beta-ketoacyl-ACP synthase (EC 2.3.1.86), encoded by WP_015414888.1 or WP_015414891.1.
- Acyl carrier protein + Acetyl-CoA <=> Acetyl-ACP + CoA in the cytosol. Acetyl-CoA ACP transacylase (EC 2.3.1.86), encoded by WP_015414888.1 or WP_015414891.1 or (WP_015414889.1 and WP_015414891.1).
- Acetyl-CoA + H+ + Malonyl-[acyl-carrier protein] => Acetoacetyl-ACP + CO2 + CoA in the cytosol. Beta-ketoacyl-ACP synthase (2) (EC 2.3.1.180), encoded by WP_015414888.1 or WP_015414891.1.
- H+ + Malonyl-[acyl-carrier protein] => Acetyl-ACP + CO2 in the cytosol. Malonyl-ACP decarboxylase (EC 4.1.1.87), encoded by WP_015414888.1 or WP_015414891.1.
- 3-Oxohexanoyl-CoA + H+ + NADH <=> (S)-3-Hydroxyhexanoyl-CoA + NAD+ in the cytosol. 3-hydroxyacyl-CoA dehydrogenase (3-oxohexanoyl-CoA) (EC 1.1.1.35), no gene assigned.
- (S)-3-Hydroxyhexanoyl-CoA + NAD+ => 3-Oxohexanoyl-CoA + H+ + NADH in the cytosol. 3-hydroxyacyl-CoA dehydrogenase (3-oxohexanoyl-CoA) (EC 1.1.1.35), encoded by WP_015415102.1.
- 3-Oxooctanoyl-CoA + H+ + NADH <=> (S)-3-Hydroxyoctanoyl-CoA + NAD+ in the cytosol. 3-hydroxyacyl-CoA dehydrogenase (3-oxooctanoyl-CoA) (EC 1.1.1.35), no gene assigned.
- (S)-3-Hydroxyoctanoyl-CoA + NAD+ => 3-Oxooctanoyl-CoA + H+ + NADH in the cytosol. 3-hydroxyacyl-CoA dehydrogenase (3-oxooctanoyl-CoA) (EC 1.1.1.35), encoded by WP_015415102.1.
- 3-Oxodecanoyl-CoA + H+ + NADH <=> (S)-3-Hydroxydecanoyl-CoA + NAD+ in the cytosol. 3-hydroxyacyl-CoA dehydrogenase (3-oxodecanoyl-CoA) (EC 1.1.1.35), no gene assigned.
- (S)-3-Hydroxydecanoyl-CoA + NAD+ => 3-Oxodecanoyl-CoA + H+ + NADH in the cytosol. 3-hydroxyacyl-CoA dehydrogenase (3-oxodecanoyl-CoA) (EC 1.1.1.35), encoded by WP_015415102.1.
- 3-Oxododecanoyl-CoA + H+ + NADH <=> (S)-3-Hydroxydodecanoyl-CoA + NAD+ in the cytosol. 3-hydroxyacyl-CoA dehydrogenase (3-oxododecanoyl-CoA) (EC 1.1.1.35), no gene assigned.
- (S)-3-Hydroxydodecanoyl-CoA + NAD+ => 3-Oxododecanoyl-CoA + H+ + NADH in the cytosol. 3-hydroxyacyl-CoA dehydrogenase (3-oxododecanoyl-CoA) (EC 1.1.1.35), encoded by WP_015415102.1.
- 3-Oxotetradecanoyl-CoA + H+ + NADH <=> (S)-3-Hydroxytetradecanoyl-CoA + NAD+ in the cytosol. 3-hydroxyacyl-CoA dehydrogenase (3-oxotetradecanoyl-CoA) (EC 1.1.1.35), no gene assigned.
- (S)-3-Hydroxytetradecanoyl-CoA + NAD+ => 3-Oxotetradecanoyl-CoA + H+ + NADH in the cytosol. 3-hydroxyacyl-CoA dehydrogenase (3-oxotetradecanoyl-CoA) (EC 1.1.1.35), encoded by WP_015415102.1.

Genes: WP_015414888.1, WP_015414891.1, WP_015414889.1, WP_015415102.1, WP_015415444.1